Flagellar assembly - Maribacter sp. HTCC2170
KEGG pathway fbc02040
Organism: Maribacter sp. HTCC2170 (Prokaryotes > Bacteria > Bacteroidota > Maribacter)
Genes are placed on KEGG's reference pathway by orthology. The organism may not use every step.
Class: Cellular Processes > Cell motility

Genes:
* FB2170_11271: RNA polymerase sigma factor rpoD (Sigma-A) [K03086]
* FB2170_16816: putative sigma factor A [K03086]
* FB2170_03220: RNA polymerase sigma-54 [K03092]
